Organism: Micromonospora marina. Proteins placed by automatic annotation (unreviewed entries).

Sub-pathway: sirohydrochlorin from precorrin-2
Step 1 of 1: precorrin-2 dehydrogenase (EC 1.3.1.76). Genes: GA0070215_11057 (A0A1C4Y993)
  precorrin-2 + NAD(+) = sirohydrochlorin + NADH + 2 H(+) [RHEA:15613]

Pathway: siroheme biosynthesis (porphyrin-containing compound metabolism) in Micromonospora marina.
